Two-component system - Streptomyces graminofaciens
KEGG pathway sgrf02020
Organism: Streptomyces graminofaciens (Prokaryotes > Bacteria > Actinomycetota > Streptomyces)
Projected from a reference pathway through KEGG orthologs, so not all of it need apply to this organism.
Class: Environmental Information Processing > Signal transduction

## Interactions and regulation (reference wiring, genes placed by orthology)
  Key: -> activation, -| inhibition, => induced expression, =| repressed expression, --- binding, -+- dissociation, ..> indirect effect, -/- lost interaction, ... state change.
  Orthophosphate is linked to SGFS_056290 [senX3] (relation type not given)
  SGFS_056290 [senX3] -> SGFS_056280 [regX3] (phosphorylation)
  SGFS_056280 [regX3] => SGFS_057140 [pstS]; SGFS_056290 [senX3]
  Potassium cation -> SGFS_103850 [kdpD]/SGFS_064320 [kdpD]
  SGFS_103850 [kdpD]/SGFS_064320 [kdpD] -> SGFS_103860 [kdpE]/SGFS_064310 [kdpE] (phosphorylation)
  SGFS_103860 [kdpE]/SGFS_064310 [kdpE] => SGFS_064280 [kdpA]; SGFS_064290 [kdpB]; SGFS_064300 [kdpC]
  SGFS_035130 [desK] group (SGFS_035130 [desK], SGFS_044860 [desK], SGFS_057860 [desK], SGFS_081450 [desK]) -> SGFS_035120 [desR] group (SGFS_035120 [desR], SGFS_057870 [desR], SGFS_081440 [desR], SGFS_044850 [desR]) (phosphorylation)
  SGFS_056880 [mprB]/SGFS_069660 [mprB] -> SGFS_056870 [mprA]/SGFS_069650 [mprA] (phosphorylation)
  SGFS_056870 [mprA]/SGFS_069650 [mprA] => SGFS_092250 [pepD] group (SGFS_092250 [pepD], SGFS_044680 [pepD], SGFS_056850 [pepD], SGFS_058910 [pepD])
  CO is linked to SGFS_014720 [devS] (relation type not given)
  SGFS_014720 [devS] -> SGFS_094430 [devR] (phosphorylation)
  Nitric oxide is linked to SGFS_014720 [devS] (relation type not given)
  SGFS_046930 [mtrB]/SGFS_049640 [mtrB] -> SGFS_049650 [mtrA] (phosphorylation)
  SGFS_049650 [mtrA] => SGFS_059920 [dnaA]
  SGFS_039470 [glnD] -> SGFS_039480 [glnB]/SGFS_077530 [glnB]

## Genes
  SGFS_082840: Tat pathway signal sequence domain protein [K01113; EC 3.1.3.1]
  SGFS_085320: Phospholipase D [K01113; EC 3.1.3.1]
  SGFS_095110: Alkaline phosphatase [K01113; EC 3.1.3.1]
  SGFS_056290: Histidine kinase [K07768; EC 2.7.13.3]
  SGFS_056280: Sensory transduction protein regX3 [K07776]
  SGFS_057140: Phosphate-binding protein PstS [K02040]
  SGFS_039280: RNA polymerase sigma factor [K02405]
  SGFS_103850: ATPase/histidine kinase/DNA gyrase B/HSP90 domain protein [K07646; EC 2.7.13.3]
  SGFS_064320: Histidine kinase [K07646; EC 2.7.13.3]
  SGFS_103860: KDP operon transcriptional regulatory protein KdpE [K07667]
  SGFS_064310: Two-component system response regulator [K07667]
  SGFS_064280: Potassium-transporting ATPase potassium-binding subunit [K01546]
  SGFS_064290: Potassium-transporting ATPase ATP-binding subunit [K01547; EC 7.2.2.6]
  SGFS_064300: Potassium-transporting ATPase KdpC subunit [K01548]
  SGFS_102760: Tripartite tricarboxylate transporter family receptor [K07795]
  SGFS_087360: Integral membrane transporter [K02259; EC 1.17.99.9]
  SGFS_056880: Histidine kinase [K07653; EC 2.7.13.3]
  SGFS_069660: ATPase/histidine kinase/DNA gyrase B/HSP90 domain protein [K07653; EC 2.7.13.3]
  SGFS_056870: Transcriptional regulator [K07669]
  SGFS_069650: Response regulator MprA [K07669]
  SGFS_092250: hypothetical protein [K08372; EC 3.4.21.-]
  SGFS_044680: hypothetical protein [K08372; EC 3.4.21.-]
  SGFS_056850: Protease [K08372; EC 3.4.21.-]
  SGFS_058910: hypothetical protein [K08372; EC 3.4.21.-]
  SGFS_046930: ATPase/histidine kinase/DNA gyrase B/HSP90 domain protein [K07654; EC 2.7.13.3]
  SGFS_049640: putative two-component system histidine kinase [K07654; EC 2.7.13.3]
  SGFS_049650: Two component transcriptional regulator, winged helix family [K07670]
  SGFS_059920: Chromosomal replication initiator protein DnaA [K02313]
  SGFS_077730: D-alanyl-D-alanine dipeptidase [K08641; EC 3.4.13.22]
  SGFS_083150: Membrane protein [K18353]
  SGFS_020120: Bacteriocin biosynthesis protein [K20483; EC 3.13.2.4]
  SGFS_064360: Bacteriocin biosynthesis protein [K20483; EC 3.13.2.4]
  SGFS_020110: Lanthionine synthetase [K20484; EC 3.13.2.4]
  SGFS_064350: Lanthionine synthetase [K20484; EC 3.13.2.4]
  SGFS_027600: Citrate lyase subunit beta-like protein [K01644; EC 4.1.3.34]
  SGFS_030190: Citrate (Pro-3S)-lyase [K01644; EC 4.1.3.34]
  SGFS_085710: hypothetical protein [K01644; EC 4.1.3.34]
  SGFS_043410: NAD-dependent malic enzyme [K00027; EC 1.1.1.38]
  SGFS_048890: Malate dehydrogenase [K00027; EC 1.1.1.38]
  SGFS_035730: GDP-mannose dehydrogenase [K00066; EC 1.1.1.132]
  SGFS_035130: hypothetical protein [K07778; EC 2.7.13.3]
  SGFS_044860: Histidine kinase [K07778; EC 2.7.13.3]
  SGFS_057860: hypothetical protein [K07778; EC 2.7.13.3]
  SGFS_081450: hypothetical protein [K07778; EC 2.7.13.3]
  SGFS_035120: LuxR family transcriptional regulator [K07693]
  SGFS_057870: LuxR family transcriptional regulator [K07693]
  SGFS_081440: MerR family transcriptional regulator [K07693]
  SGFS_044850: MerR family transcriptional regulator [K07693]
  SGFS_014720: Histidine kinase [K07682; EC 2.7.13.3]
  SGFS_094430: LuxR family transcriptional regulator [K07695]
  SGFS_045810: Pilus assembly protein CpaB [K02279]
  SGFS_045800: TadE-like protein [K02282]
  SGFS_045780: Type II/IV secretion system protein [K02283; EC 7.4.2.8]
  SGFS_067670: Helicase/secretion neighborhood ATPase [K02283; EC 7.4.2.8]
  SGFS_045770: Type II secretion system F domain protein [K12510]
  SGFS_067680: Type II secretion system F domain protein [K12510]
  SGFS_045760: Type II secretion system F domain protein [K12511]
  SGFS_039470: Bifunctional uridylyltransferase/uridylyl-removing enzyme [K00990; EC 2.7.7.59]
  SGFS_039480: Nitrogen regulatory protein P-II family [K04751]
  SGFS_077530: Transcriptional regulator [K04751]
  SGFS_091710: Glutamine synthetase catalytic domain protein [K01915; EC 6.3.1.2]
  SGFS_019400: Glutamine synthetase [K01915; EC 6.3.1.2]
  SGFS_101440: Glutamine synthetase catalytic domain protein [K01915; EC 6.3.1.2]
  SGFS_083230: putative glutamine synthetase [K01915; EC 6.3.1.2]
  SGFS_083630: Glutamine synthetase [K01915; EC 6.3.1.2]
  SGFS_083810: Glutamine synthetase [K01915; EC 6.3.1.2]
  SGFS_099230: Acetyl-CoA acetyltransferase [K00626; EC 2.3.1.9]
  SGFS_008770: Propanoyl-CoA C-acyltransferase [K00626; EC 2.3.1.9]
  SGFS_016890: Acetyl-CoA acetyltransferase [K00626; EC 2.3.1.9]
  SGFS_022030: Acetyl-CoA C-acetyltransferase [K00626; EC 2.3.1.9]
  SGFS_027010: FadA4 protein [K00626; EC 2.3.1.9]
  SGFS_035360: hypothetical protein [K00626; EC 2.3.1.9]
  SGFS_042090: Acetyl-CoA acetyltransferase [K00626; EC 2.3.1.9]
  SGFS_050410: putative acetyl-CoA C-acyltransferase [K00626; EC 2.3.1.9]
  SGFS_081140: Acetyl-CoA C-acetyltransferase [K00626; EC 2.3.1.9]
  SGFS_085850: Acetyl-CoA C-acetyltransferase [K00626; EC 2.3.1.9]
  SGFS_019790: C4-dicarboxylate transporter [K11103]
  SGFS_023540: Sodium:dicarboxylate symporter [K11103]
  SGFS_041710: putative sodium:dicarboxylate symporter [K11103]
  SGFS_052740: C4-dicarboxylate transporter [K11103]
  SGFS_069670: Aerobic C4-dicarboxylate transport protein [K11103]
  SGFS_078750: C4-dicarboxylate transporter [K11103]
  SGFS_016520: Hydrogenase expression protein HypE [K06282; EC 1.12.99.6]
  SGFS_016510: Hydrogenase [K06281; EC 1.12.99.6]
  SGFS_036660: hypothetical protein [K03400; EC 1.2.1.50]
  SGFS_036630: hypothetical protein [K15853; EC 2.3.1.-]
  SGFS_036650: hypothetical protein [K00494; EC 1.14.14.3]
  SGFS_036640: hypothetical protein [K06046; EC 6.2.1.19]
  SGFS_067520: CAMP receptor protein [K10914]
  SGFS_071900: Transcriptional regulator [K10914]
  SGFS_012300: Glutaminase [K01425; EC 3.5.1.2]
  SGFS_059350: putative cytochrome d ubiquinol oxidase, subunitI [K00425; EC 7.1.1.7]
  SGFS_079350: Cytochrome BD ubiquinol oxidase subunit I [K00425; EC 7.1.1.7]
  SGFS_059340: Cytochrome bd-I ubiquinol oxidase subunit 2 apoprotein [K00426; EC 7.1.1.7]
  SGFS_079360: putative cytochrome bd-I oxidase subunit II [K00426; EC 7.1.1.7]
  SGFS_042410: Protein tyrosine phosphatase [K25307; EC 3.1.3.48]
  SGFS_059470: Low molecular weight phosphotyrosine protein phosphatase [K25307; EC 3.1.3.48]
  SGFS_095890: Pectate lyase [K01051; EC 3.1.1.11]
  SGFS_018400: hypothetical protein [K01051; EC 3.1.1.11]
  SGFS_022370: hypothetical protein [K01051; EC 3.1.1.11]
  SGFS_087820: Pectate lyase [K01051; EC 3.1.1.11]
  SGFS_087860: Pectinesterase [K01051; EC 3.1.1.11]
  SGFS_093380: hypothetical protein [K01179; EC 3.2.1.4]
  SGFS_024490: Cellulase [K01179; EC 3.2.1.4]
  SGFS_101720: Endoglucanase [K01179; EC 3.2.1.4]
  SGFS_029450: Endoglucanase [K01179; EC 3.2.1.4]
  SGFS_041950: hypothetical protein [K01179; EC 3.2.1.4]
  SGFS_047820: Glucanase [K01179; EC 3.2.1.4]
  SGFS_055000: Endoglucanase [K01179; EC 3.2.1.4]
  SGFS_100540: Glucanase [K19668; EC 3.2.1.91]
  SGFS_029440: Glucanase [K19668; EC 3.2.1.91]
